# Other types of O-glycan biosynthesis - Ruminiclostridium herbifermentans
KEGG pathway rher00514
Organism: Ruminiclostridium herbifermentans (Prokaryotes > Bacteria > Clostridia > Ruminiclostridium)
Projected from a reference pathway through KEGG orthologs, so not all of it need apply to this organism.
Class: Metabolism > Glycan biosynthesis and metabolism

O-linked glycosylation is the attachment of monosaccharides to the hydroxyl groups of amino acids, mostly serine and threonine, and is found in eukaryotes, archaea and bacteria. O-glycans exhibit diverse types of modifications where the innermost monosaccharide is N-acetylgalactosamine (map00512), mannose in mammals (map00515), and others (this map) including N-acetylglucosamine, fucose, glucose, galactose, mannose in yeast and arabinose in plants.

Reactions:
  Dolichyl phosphate D-mannose + [Protein]-L-serine <=> Dolichyl phosphate + G13027 (R07620, EC 2.4.1.109). Catalysed by dolichyl-phosphate-mannose-protein mannosyltransferase: EHE19_005050.
